# Dehalococcoides ethenogenes 195

Carbohydrate-active enzymes of this genome, by CAZy family (locus or protein name [GenBank protein]).
Taxonomy ID: 243164
Lineage: cellular organisms; Bacteria; Chloroflexi; Dehalococcoidetes; Dehalococcoides; Dehalococcoides ethenogenes
Glycoside Hydrolases (GH) in 1 proteins; GlycosylTransferases (GT) in 11 proteins; Carbohydrate Esterases (CE) in 2 proteins; Carbohydrate-Binding Modules (CBM) in 1 proteins

GH25+CBM50
  DET1070 [AAW39696.1]
GT2
  DET0202 [AAW40530.1]
  DET0203 [AAW40529.1]
  DET0208 [AAW40517.1]
  DET0210 (probable fragment) [AAW40515.1]
GT2+CE4
  DET1141 [AAW39552.1]
GT4
  DET0201 [AAW40531.1]
  DET0211 [AAW40514.1]
  DET0978 [AAW39803.1]
  DET1002 [AAW39769.1]
  DET1305 (fragment) [AAW39496.1]
GT55
  mannosyl-3-phosphoglycerate synthase/phosphatase (MgsD;DET1363) [AAW39385.1]
CE14
  DET1001 [AAW39770.1]